Organism: Calamus simplicifolius
Source: MapMan bin assignment (PLAZA 5.0)

Genes assigned to this bin (1):
- CALSI_Maker00007778

MapMan bin: Amino acid metabolism > degradation > lysine > D-2-hydroxyglutarate synthase
Identifier: 4.2.4.3
Parent bin: Amino acid metabolism > degradation > lysine
